Fatty acid beta-oxidation in Pontixanthobacter rizhaonensis

Class: Lipid metabolism. Proteins placed by automatic annotation (unreviewed entries).

Other members. Genes: HKD42_09160 (A0A848QRS6)
